AGORA2 Bacteroides massiliensis B84634: Peptide metabolism
Organism: Bacteroides massiliensis B84634
18 reactions and 5 genes.

1. Hydrolysis of L-alanyl-L-aspartate, EC 3.4.11.23
   L-alanyl-L-aspartate + H2O <=> L-alanine + L-aspartate  (cytosol)
   Genes: (g.29559.CDS.1969 or g.29559.CDS.2411) or g.29559.CDS.3639 or (g.29559.CDS.832 or g.29559.CDS.1253)

2. Hydrolysis of L-alanyl-L-glutamine, EC 3.4.11.23
   L-alanyl-L-glutamine + H2O <=> L-alanine + L-glutamine  (cytosol)
   Genes: (g.29559.CDS.2411 or g.29559.CDS.1969) or g.29559.CDS.3639 or (g.29559.CDS.1253 or g.29559.CDS.832)

3. Hydrolysis of L-alanyl-L-glutamate, EC 3.4.11.23
   L-alanyl-L-glutamate + H2O <=> L-alanine + L-glutamate  (cytosol)
   Genes: (g.29559.CDS.2411 or g.29559.CDS.1969) or g.29559.CDS.3639 or (g.29559.CDS.832 or g.29559.CDS.1253)

4. Hydrolysis of L-alanylglycine, EC 3.4.11.23
   L-alanylglycine + H2O <=> L-alanine + Glycine  (cytosol)
   Genes: (g.29559.CDS.1969 or g.29559.CDS.2411) or g.29559.CDS.3639 or (g.29559.CDS.1253 or g.29559.CDS.832)

5. Hydrolysis of L-alanyl-L-histidine, EC 3.4.11.23
   L-alanyl-L-histidine + H2O <=> L-alanine + L-histidine  (cytosol)
   Genes: (g.29559.CDS.2411 or g.29559.CDS.1969) or g.29559.CDS.3639 or (g.29559.CDS.832 or g.29559.CDS.1253)

6. Hydrolysis of L-alanyl-L-leucine, EC 3.4.11.23
   L-alanyl-L-leucine + H2O <=> L-alanine + L-leucine  (cytosol)
   Genes: (g.29559.CDS.2411 or g.29559.CDS.1969) or g.29559.CDS.3639 or (g.29559.CDS.1253 or g.29559.CDS.832)

7. Hydrolysis of L-alanyl-L-threonine, EC 3.4.11.23
   L-alanyl-L-threonine + H2O <=> L-alanine + L-threonine  (cytosol)
   Genes: (g.29559.CDS.1969 or g.29559.CDS.2411) or g.29559.CDS.3639 or (g.29559.CDS.1253 or g.29559.CDS.832)

8. Hydrolysis of L-methionyl-L-alanine, EC 3.4.11.23
   H2O + L-methionyl-L-alanine <=> L-alanine + L-methionine  (cytosol)
   Genes: (g.29559.CDS.2411 or g.29559.CDS.1969) or g.29559.CDS.3639 or (g.29559.CDS.832 or g.29559.CDS.1253)

9. Hydrolysis of Glycyl-L-methionine, EC 3.4.11.23
   Glycyl-L-methionine + H2O <=> Glycine + L-methionine  (cytosol)
   Genes: (g.29559.CDS.1969 or g.29559.CDS.2411) or g.29559.CDS.3639 or (g.29559.CDS.832 or g.29559.CDS.1253)

10. Hydrolysis of Glycyl-L-asparagine, EC 3.4.11.23
   Glycyl-L-asparagine + H2O <=> L-asparagine + Glycine  (cytosol)
   Genes: (g.29559.CDS.1969 or g.29559.CDS.2411) or g.29559.CDS.3639 or (g.29559.CDS.1253 or g.29559.CDS.832)

11. Hydrolysis of Glycyl-L-aspartate, EC 3.4.11.23
   Glycyl-L-aspartate + H2O <=> L-aspartate + Glycine  (cytosol)
   Genes: (g.29559.CDS.2411 or g.29559.CDS.1969) or g.29559.CDS.3639 or (g.29559.CDS.1253 or g.29559.CDS.832)

12. Hydrolysis of Glycyl-L-glutamine, EC 3.4.11.23
   Glycyl-L-glutamine + H2O <=> L-glutamine + Glycine  (cytosol)
   Genes: (g.29559.CDS.2411 or g.29559.CDS.1969) or g.29559.CDS.3639 or (g.29559.CDS.832 or g.29559.CDS.1253)

13. Hydrolysis of Glycyl-L-glutamate, EC 3.4.11.23
   Glycyl-L-glutamate + H2O <=> L-glutamate + Glycine  (cytosol)
   Genes: (g.29559.CDS.2411 or g.29559.CDS.1969) or g.29559.CDS.3639 or (g.29559.CDS.1253 or g.29559.CDS.832)

14. Hydrolysis of Glycylleucine, EC 3.4.11.2
   Glycylleucine + H2O <=> Glycine + L-leucine  (cytosol)
   Genes: (g.29559.CDS.1969 or g.29559.CDS.2411) or g.29559.CDS.3639 or (g.29559.CDS.832 or g.29559.CDS.1253)

15. Hydrolysis of Glycylphenylalanine, EC 3.4.11.2
   Glycylphenylalanine + H2O <=> Glycine + L-phenylalanine  (cytosol)
   Genes: (g.29559.CDS.2411 or g.29559.CDS.1969) or g.29559.CDS.3639 or (g.29559.CDS.832 or g.29559.CDS.1253)

16. Hydrolysis of Prolylglycine, EC 3.4.13.18
   Glycylproline + H2O <=> Glycine + L-proline  (cytosol)
   Genes: (g.29559.CDS.1969 or g.29559.CDS.2411) or g.29559.CDS.3639 or (g.29559.CDS.1253 or g.29559.CDS.832)

17. Hydrolysis of Glycyl-L-tyrosine, EC 3.4.11.23
   Glycyl-L-tyrosine + H2O <=> Glycine + L-tyrosine  (cytosol)
   Genes: (g.29559.CDS.1969 or g.29559.CDS.2411) or g.29559.CDS.3639 or (g.29559.CDS.832 or g.29559.CDS.1253)

18. Gly-Cys aminopeptidase
   Gly-Cys + H2O => L-cysteine + Glycine  (cytosol)
   Genes: (g.29559.CDS.2411 or g.29559.CDS.1969) or g.29559.CDS.3639 or (g.29559.CDS.832 or g.29559.CDS.1253)

Genes: g.29559.CDS.1969, g.29559.CDS.2411, g.29559.CDS.3639, g.29559.CDS.832, g.29559.CDS.1253